Ascorbate and aldarate metabolism - Thioclava nitratireducens
KEGG pathway thw00053
Organism: Thioclava nitratireducens (Prokaryotes > Bacteria > Alphaproteobacteria > Thioclava)
Projected from a reference pathway through KEGG orthologs, so not all of it need apply to this organism.
Class: Metabolism > Carbohydrate metabolism

## UDP-GlcA/GalA biosynthesis, UDP-Glc => UDP-GlcA => UDP-GalA (module M00999, complete in this genome)
1. UDP-glucose => UDP-glucuronate. UDP-glucose + H2O + 2 NAD+ <=> UDP-glucuronate + 2 NADH + 2 H+ (R00286, EC 1.1.1.22). Catalysed by UDPglucose 6-dehydrogenase: BMG03_15390.
2. UDP-glucuronate <=> UDP-D-galacturonate (R01385, EC 5.1.3.6). Catalysed by UDP-glucuronate 4-epimerase: BMG03_03845.

## Further reactions
- L-Galactose => L-Galactono-1,4-lactone. L-Galactose + NAD+ <=> L-Galactono-1,4-lactone + NADH + H+ (R07675, EC 1.1.1.122). Catalysed by D-threo-aldose 1-dehydrogenase: BMG03_13405.
- D-Glucuronolactone <=> D-Glucarate. D-Glucuronolactone + NAD+ + 2 H2O <=> D-Glucarate + NADH + H+ (R02957, EC 1.2.1.3). Catalysed by aldehyde dehydrogenase (NAD+): BMG03_02945, BMG03_07245, BMG03_14750, BMG03_18585.
- 2,5-Dioxopentanoate <=> 2-Oxoglutarate. 2,5-Dioxopentanoate + NADP+ + H2O <=> 2-Oxoglutarate + NADPH + H+ (R00264, EC 1.2.1.26, 1.2.1.3). Catalysed by aldehyde dehydrogenase (NAD+): BMG03_02945, BMG03_07245, BMG03_14750, BMG03_18585; 2,5-dioxopentanoate dehydrogenase: BMG03_04905, BMG03_12810.
- L-Arabinonate <=> 2-Dehydro-3-deoxy-L-arabinonate. L-Arabinonate <=> 2-Dehydro-3-deoxy-L-arabinonate + H2O (R02522, EC 4.2.1.25). Catalysed by L-arabonate dehydrase: BMG03_12820.

## Modules complete in this genome
- UDP-GlcA/GalA biosynthesis, UDP-Glc => UDP-GlcA => UDP-GalA (M00999)
